A KEGG organism pathway
Organism: Desulfovibrio sp. G11 (Prokaryotes > Bacteria > Thermodesulfobacteriota > Desulfovibrio)
Genes are placed on KEGG's reference pathway by orthology. The organism may not use every step.

[Reactions]
* 4-Hydroxyphenylglyoxylate => 4-Hydroxybenzaldehyde. 4-Hydroxyphenylglyoxylate <=> 4-Hydroxybenzaldehyde + CO2 (R02672, EC 4.1.1.7). Catalysed by benzoylformate decarboxylase: CNY67_04215.
* alpha-Oxo-benzeneacetic acid => Benzaldehyde. alpha-Oxo-benzeneacetic acid <=> Benzaldehyde + CO2 (R01764, EC 4.1.1.7). Catalysed by benzoylformate decarboxylase: CNY67_04215.
* Phenol => 4-Hydroxybenzoate. 4-Hydroxybenzoate <=> Phenol + CO2 (R01238, EC 4.1.1.61). Catalysed by flavin prenyltransferase: CNY67_14935.

Name of this pathway: Aminobenzoate degradation - Desulfovibrio sp. G11
KEGG pathway def00627
Class: Metabolism > Xenobiotics biodegradation and metabolism
